Organism: Phoenix dactylifera

Inferred computationally, by protein orthology, from the curated rice pathway; names of forms and residue numbers follow that pathway's proteins.

Steps (the source gives no order):

Reaction 1: Myo-inositol oxygenase
Equation: O2 + Ins → H2O + GlcA
Location: cytosol
Catalyst: Homologues of inositol oxygenase (LOC_OS06G36560.1), inositol oxygenase activity (EC 1.13.99.1)
Where:
  Ins = myo-inositol
  GlcA = D-glucuronate
  Homologues of inositol oxygenase (LOC_OS06G36560.1) = any of PDK_30s791351g003, PDK_30s866901g002, PDK_30s1084291g002

Reaction 2: Glucuronate-1-phosphate uridylyltransferase
Equation: alpha-D-glucuronate 1-phosphate + UTP → UDP-GlcA + PPi
Location: cytosol
Catalyst: PDK_30s756631g001, glucuronate-1-phosphate uridylyltransferase activity (EC 2.7.7.44)
Where:
  alpha-D-glucuronate 1-phosphate = D-glucuronate 1-phosphate
  UDP-GlcA = UDP-alpha-D-glucuronate(3-)

Participating genes (4): PDK_30s1084291g002, PDK_30s756631g001, PDK_30s791351g003, PDK_30s866901g002

These steps make up the pathway: UDP-D-glucuronate biosynthesis (from myo-inositol)
Plant Reactome R-PDA-1119431

Parent pathway: Carbohydrate metabolism